Pathway: C5-Branched dibasic acid metabolism - Haemophilus parahaemolyticus
KEGG pathway hpaa00660
Organism: Haemophilus parahaemolyticus (Prokaryotes > Bacteria > other Gammaproteobacteria > Haemophilus)
Projected from a reference pathway through KEGG orthologs, so not all of it need apply to this organism.
Class: Metabolism > Carbohydrate metabolism

Isoleucine biosynthesis, pyruvate => 2-oxobutanoate (module M00535, partly present)
(1) Pyruvate => (R)-2-Methylmalate. Reaction R07399. No gene is listed for this step.
(2) (R)-2-Methylmalate <=> 2-Methylmaleate. (R)-2-Methylmalate <=> 2-Methylmaleate + H2O (R03896, EC 4.2.1.35). Catalysed by 3-isopropylmalate/(R)-2-methylmalate dehydratase large subunit: leuC (E5Q53_03060); 3-isopropylmalate/(R)-2-methylmalate dehydratase small subunit: leuD (E5Q53_03065).
(3) 2-Methylmaleate <=> D-erythro-3-Methylmalate. 2-Methylmaleate + H2O <=> D-erythro-3-Methylmalate (R03898, EC 4.2.1.35). Catalysed by 3-isopropylmalate/(R)-2-methylmalate dehydratase large subunit: leuC; 3-isopropylmalate/(R)-2-methylmalate dehydratase small subunit: leuD.
(4) D-erythro-3-Methylmalate <=> 2-Oxobutanoate. 2-Oxobutanoate + CO2 + NADH + H+ <=> D-erythro-3-Methylmalate + NAD+ (R00994, EC 1.1.1.85). Catalysed by 3-isopropylmalate dehydrogenase: leuB (E5Q53_08770).

Further reactions
Pyruvate => (S)-2-Acetolactate. (S)-2-Acetolactate + CO2 <=> 2 Pyruvate (R00226, EC 2.2.1.6). Catalysed by acetolactate synthase I/II/III large subunit: E5Q53_01400; acetolactate synthase I/III small subunit: ilvN (E5Q53_01395); acetolactate synthase II small subunit: ilvM (E5Q53_03050).
Itaconate <=> Itaconyl-CoA. ATP + Itaconate + CoA <=> ADP + Orthophosphate + Itaconyl-CoA (R02404, EC 6.2.1.5). Catalysed by succinyl-CoA synthetase alpha subunit: sucD (E5Q53_08990); succinyl-CoA synthetase beta subunit: sucC (E5Q53_08985).
